A KEGG organism pathway
Organism: Jeongeupia wiesaeckerbachi (Prokaryotes > Bacteria > Betaproteobacteria > Jeongeupia)
Genes are placed on KEGG's reference pathway by orthology. The organism may not use every step.
Only part of this genome's gene assignments is listed here.

Interactions and regulation (reference wiring, genes placed by orthology):
bla inhibits beta-Lactam antibiotics.
beta-Lactam antibiotics inhibits mrdA and the complex of R0382_002906 [acrB] + adeC group (adeC, R0382_000218 [oprM], R0382_000962 [oprM], R0382_002246 [oprM]).

Genes:
mrdA (R0382_000554): penicillin-binding protein 2 [K05515; EC 3.4.16.4]
bla (R0382_000209): beta-lactamase class A [K17836; EC 3.5.2.6]
R0382_002906: efflux RND transporter permease subunit [K18138]
R0382_000218: efflux transporter outer membrane subunit [K18139]
adeC (R0382_000631): AdeC/AdeK/OprM family multidrug efflux complex outer membrane factor [K18139]
R0382_000962: efflux transporter outer membrane subunit [K18139]
R0382_002246: TolC family protein [K18139]

The pathway described above: beta-Lactam resistance - Jeongeupia wiesaeckerbachi
KEGG pathway jwk01501
Class: Human Diseases > Drug resistance: antimicrobial

The beta-lactam antibiotics are the most widely used group of antibiotics, which exert their effect by interfering with the structural crosslinking of peptidoglycans in bacterial cell walls. Over the past decades, a rapid increase in the number of beta-lactam-resistant clinical isolates is observed. Bacterial resistance to beta-lactam antibiotics can be achieved by any of the following strategies: producing inactivating enzymes called beta-lactamases, altering the beta-lactam targets of penicillin-binding proteins (PBPs), reducing transport of beta-lactams into the periplasmic space via changes in porins, and using the mechanisms for exclusion of beta-lactams by way of efflux pumps. Resistance may result from intrinsic properties of organisms, through gene mutations, and through plasmid- and transposon-specified genes.
